KBase model GCF_000195085.1: Inorganic Ion Transport and Metabolism
Organism: Candidatus Pelagibacter sp. IMCC9063
4 reactions and 7 genes.
The model file names no subsystems; reactions are grouped by the subsystem or pathway that their identifiers have in BiGG, VMH, KEGG or MetaCyc, so a group may be only a fragment of its pathway.

1. phosphate-transporting ATPase (rxn05145_c0), EC 3.6.3.27, 3.A.1.7.-, 7.3.2.1
   H2O [cytosol] + ATP [cytosol] + Phosphate [extracellular space] ⇌ ADP [cytosol] + 2 Phosphate [cytosol] + H+ [cytosol]
   Genes: SAR11G3_RS00890 and SAR11G3_RS00905 and SAR11G3_RS00900 and SAR11G3_RS00895

2. zinc transport via ABC system (rxn05150_c0), EC 3.A.1.15.-, 7.2.2.s
   H2O [cytosol] + ATP [cytosol] + Zn2+ [extracellular space] → ADP [cytosol] + Phosphate [cytosol] + Zn2+ [cytosol] + H+ [cytosol]
   Genes: SAR11G3_RS06480 and SAR11G3_RS06470 and SAR11G3_RS06475

3. ATP phosphohydrolase (ferric-ion-transporting) (rxn05195_c0), EC 3.6.3.30, 7.2.2.e
   H2O [cytosol] + ATP [cytosol] + fe3 [extracellular space] → ADP [cytosol] + Phosphate [cytosol] + H+ [cytosol] + fe3 [cytosol]

4. Hydrogen sulfide oxidation (rxn08688_c0)
   Sulfate + H+ → 2 O2 + H2S  (cytosol)